Tryptophan metabolism - Pelodictyon phaeoclathratiforme
KEGG pathway pph00380
Organism: Pelodictyon phaeoclathratiforme (Prokaryotes > Bacteria > Chlorobiota > Pelodictyon)
The steps and any description are KEGG's general ones. This genome's genes are matched to them by orthology.
Class: Metabolism > Amino acid metabolism

Reactions
  3-Hydroxyanthranilate => Cinnavalininate. 2 3-Hydroxyanthranilate + 4 Oxygen <=> Cinnavalininate + 2 Superoxide + 2 Hydrogen peroxide + 2 H+ (R02670, EC 1.11.1.21). Catalysed by catalase-peroxidase: Ppha_0100.
  Indole-3-acetaldehyde => Indole-3-acetate. Indole-3-acetaldehyde + NAD+ + H2O <=> Indole-3-acetate + NADH + H+ (R02678, EC 1.2.1.3). Catalysed by aldehyde dehydrogenase (NAD+): Ppha_2489.
  2-Oxoadipate => Glutaryl-CoA. 2-Oxoadipate + CoA + NAD+ <=> Glutaryl-CoA + CO2 + NADH + H+ (R01933, EC 1.2.1.-). Catalysed by dihydrolipoyl dehydrogenase: Ppha_1797, Ppha_2012; 2-oxoglutarate dehydrogenase E2 component (dihydrolipoamide succinyltransferase): Ppha_2011.
  5-Hydroxyindoleacetaldehyde => 5-Hydroxyindoleacetate. 5-Hydroxyindoleacetaldehyde + NAD+ + H2O <=> 5-Hydroxyindoleacetate + H+ + NADH (R04903, EC 1.2.1.3). Catalysed by aldehyde dehydrogenase (NAD+): Ppha_2489.
